Pentose phosphate pathway in Mesorhizobium amorphae CCNWGS0123

Class: Carbohydrate degradation. Proteins placed by automatic annotation (unreviewed entries).

Sub-pathway: D-ribose 5-phosphate from D-ribulose 5-phosphate (non-oxidative stage)
Step 1 of 1: ribose-5-phosphate isomerase (EC 5.3.1.6). Genes: rpiA (MEA186_01923, G6Y389)
  aldehydo-D-ribose 5-phosphate = D-ribulose 5-phosphate [RHEA:14657]

Sub-pathway: D-glyceraldehyde 3-phosphate and beta-D-fructose 6-phosphate from D-ribose 5-phosphate and D-xylulose 5-phosphate (non-oxidative stage)
Step 2 of 3: transaldolase (EC 2.2.1.2). Genes: tal (MEA186_33769, G6YL68)
  D-sedoheptulose 7-phosphate + D-glyceraldehyde 3-phosphate = D-erythrose 4-phosphate + beta-D-fructose 6-phosphate [RHEA:17053]

Sub-pathway: D-ribulose 5-phosphate from D-glucose 6-phosphate (oxidative stage)
Step 1 of 3: glucose-6-phosphate dehydrogenase (NADP(+)) (EC 1.1.1.49); glucose-6-phosphate dehydrogenase [NAD(P)(+)] (EC 1.1.1.363). Genes: zwf (MEA186_08383, G6Y6W1), zwf (MEA186_16137, G6YBA3)
  D-glucose 6-phosphate + NADP(+) = 6-phospho-D-glucono-1,5-lactone + NADPH + H(+) [RHEA:15841]
Step 2 of 3: 6-phosphogluconolactonase (EC 3.1.1.31). Genes: pgl (MEA186_16132, G6YBA2)
  6-phospho-D-glucono-1,5-lactone + H2O = 6-phospho-D-gluconate + H(+) [RHEA:12556]
Step 3 of 3: phosphogluconate dehydrogenase (NADP(+)-dependent, decarboxylating) (EC 1.1.1.44). Genes: MEA186_05061 (G6Y503)
  6-phospho-D-gluconate + NADP(+) = D-ribulose 5-phosphate + CO2 + NADPH [RHEA:10116]

Not placed at a step:
Other members. Genes: MEA186_08388 (G6Y6W2)
